A KEGG organism pathway
Organism: Vibrio ostreae (Prokaryotes > Bacteria > other Gammaproteobacteria > Vibrio)
The steps and any description are KEGG's general ones. This genome's genes are matched to them by orthology.
Only part of this genome's gene assignments is listed here.

## Genes
pfkA (KNV97_19885): 6-phosphofructokinase 1 [K00850; EC 2.7.1.11]
ppk1 (KNV97_15190): polyphosphate kinase [K00937; EC 2.7.4.1]
pnp (KNV97_21450): polyribonucleotide nucleotidyltransferase [K00962; EC 2.7.7.8]
pcnB (KNV97_21260): poly(A) polymerase [K00970; EC 2.7.7.19]
eno (KNV97_21045): enolase 1/2/3 [K01689; EC 4.2.1.11]
rho (KNV97_17590): transcription termination factor Rho [K03628]
hfq (KNV97_17315): RNA chaperone Hfq [K03666]
rhlB (KNV97_17600): ATP-dependent RNA helicase RhlB [K03732; EC 5.6.2.7]
dnaK (KNV97_14720): molecular chaperone DnaK [K04043]
groL (KNV97_20000): chaperonin GroEL [K04077; EC 5.6.1.7]
rne (KNV97_07985): ribonuclease E [K08300; EC 3.1.26.12]
rppH (KNV97_21565): putative (di)nucleoside polyphosphate hydrolase [K08311; EC 3.6.1.-]
rnr (KNV97_20285): ribonuclease R [K12573; EC 3.1.13.1]
ppk2 (KNV97_15165): polyphosphate kinase [K22468; EC 2.7.4.34]

The pathway described above: RNA degradation - Vibrio ostreae
KEGG pathway vos03018
Class: Genetic Information Processing > Folding, sorting and degradation
